L-isoleucine biosynthesis in Chryseobacterium oranimense

Class: Amino-acid biosynthesis. Proteins placed by automatic annotation (unreviewed entries).

Sub-pathway: 2-oxobutanoate from L-threonine
Step 1 of 1: threonine ammonia-lyase (EC 4.3.1.19). Genes: ilvA (SAMN05421866_2779, A0A1M5T005)
  L-threonine = 2-oxobutanoate + NH4(+) [RHEA:22108]

Sub-pathway: L-isoleucine from 2-oxobutanoate
Step 1 of 4: acetolactate synthase (EC 2.2.1.6). Genes: SAMN05421866_2776 (A0A1M5SZ76)
  2 pyruvate + H(+) = (2S)-2-acetolactate + CO2 [RHEA:25249]
Step 3 of 4: dihydroxy-acid dehydratase (EC 4.2.1.9). Genes: ilvD (SAMN05421866_2775, A0A1M5SYP7)
  (2R)-2,3-dihydroxy-3-methylbutanoate = 3-methyl-2-oxobutanoate + H2O [RHEA:24809]
  (2R,3R)-2,3-dihydroxy-3-methylpentanoate = (S)-3-methyl-2-oxopentanoate + H2O [RHEA:27694]
Step 4 of 4: branched-chain-amino-acid transaminase (EC 2.6.1.42). Genes: SAMN05421866_2656 (A0A1M5S8E9)
  L-isoleucine + 2-oxoglutarate = (S)-3-methyl-2-oxopentanoate + L-glutamate [RHEA:24801]
  L-leucine + 2-oxoglutarate = 4-methyl-2-oxopentanoate + L-glutamate [RHEA:18321]
  L-valine + 2-oxoglutarate = 3-methyl-2-oxobutanoate + L-glutamate [RHEA:24813]
Step 4 of 4: branched-chain-amino-acid transaminase (EC 2.6.1.42). Genes: ilvE (SAMN05421866_2774, A0A1M5SYY4)
  L-isoleucine + 2-oxoglutarate = (S)-3-methyl-2-oxopentanoate + L-glutamate [RHEA:24801]
  L-valine + 2-oxoglutarate = 3-methyl-2-oxobutanoate + L-glutamate [RHEA:24813]
  L-leucine + 2-oxoglutarate = 4-methyl-2-oxopentanoate + L-glutamate [RHEA:18321]

Not placed at a step:
Other members. Genes: SAMN05421866_2778 (A0A1M5SYX9)
